MapMan bin: RNA processing > RNA 3'-end polyadenylation > Cleavage and Polyadenylation Specificity Factor (CPSF) complex > CPSF100/Ydh1 component
Species: Galdieria sulphuraria
Database: MapMan bin assignment (Mercator4 X4, Ensembl Plants 39)
Identifier: 16.2.3.2
Parent bin: RNA processing > RNA 3'-end polyadenylation > Cleavage and Polyadenylation Specificity Factor (CPSF) complex

Genes assigned to this bin (1):
- Gasu_29890 (cleavage and polyadenylation specificity factor subunit 2)
